# congenital hydrocephalus 1

Organism: Mus musculus
Source: Rat Genome Database disease ontology annotations
Evidence codes: ISO sequence orthology

A congenital hydrocephalus that has material basis in homozygous mutation in the CCDC88C gene on chromosome 14q32.

Genes annotated directly (2):
- Ccdc88c (coiled-coil domain containing 88C): ISO from OMIM; ISO from ClinVar PMID:16199547
- Fsd1l (fibronectin type III and SPRY domain containing 1-like): ISO from ClinVar PMID:25741868

Identifier: DOID:0070682
Synonyms: HYC1; nonsyndromic hydrocephalus, autosomal recessive 1
Parent terms: is a autosomal recessive disease; is a congenital hydrocephalus
